A KEGG organism pathway
Organism: Cordyceps militaris (Eukaryotes > Fungi > Ascomycetes > Sordariomycetes)
Genes are placed on KEGG's reference pathway by orthology. The organism may not use every step.

[Genes]
* CCM_04414: ribonuclease H, putative [K03469; EC 3.1.26.4]
* CCM_01990: replication factor-A protein 1 [K07466]
* CCM_05944: proliferating cell nuclear antigen [K04802]
* CCM_04686: DNA replication helicase Dna2, putative [K10742; EC 5.6.2.3, 3.1.-.-]
* CCM_03806: DNA-repair protein rad2 [K04799; EC 3.1.-.-]
* CCM_01054: DNA ligase (Polydeoxyribonucleotide synthase) [K10747; EC 6.5.1.1, 6.5.1.6, 6.5.1.7]
* CCM_07415: DNA polymerase alpha catalytic subunit, putative [K02320; EC 2.7.7.7]
* CCM_03208: DNA polymerase alpha/primase associated subunit [K02321]
* CCM_01337: DNA primase small subunit [K02684; EC 2.7.7.102]
* CCM_09158: DNA primase, large subunit [K02685]
* CCM_01383: DNA polymerase delta catalytic subunit [K02327; EC 2.7.7.7]
* CCM_01394: DNA polymerase delta subunit 2 [K02328]
* CCM_00426: DNA polymerase subunit Cdc27 [K03504]
* CCM_00218: DNA polymerase delta subunit [K03505]
* CCM_01023: DNA polymerase epsilon [K02324; EC 2.7.7.7]
* CCM_05554: DNA polymerase epsilon subunit B, putative [K02325; EC 2.7.7.7]
* CCM_07014: CBF/NF-Y family transcription factor, putative [K02326; EC 2.7.7.7]
* CCM_04733: CBF/NF-Y family transcription factor, putative [K03506; EC 2.7.7.7]
* CCM_06744: DNA replication licensing factor mcm2 [K02540; EC 5.6.2.3]
* CCM_02923: DNA replication licensing factor mcm3 [K02541; EC 5.6.2.3]
* CCM_06218: cell division control protein 54 [K02212; EC 5.6.2.3]
* CCM_03199: DNA replication licensing factor mcm5 [K02209; EC 5.6.2.3]
* CCM_00418: DNA replication licensing factor mcm6 [K02542; EC 5.6.2.3]
* CCM_05573: DNA replication licensing factor mcm7 [K02210; EC 5.6.2.3]
* CCM_09414: DNA replication factor A subunit Ssb3 [K10740]
* CCM_00861: DNA replication factor C subunit Rfc1, putative [K10754]
* CCM_07770: activator 1 37 kDa subunit [K10755]
* CCM_07044: activator 1 41 kDa subunit [K10755]
* CCM_00248: activator 1 subunit 3 [K10756]
* CCM_00859: replication factor C subunit 5 [K10756]
* CCM_04809: ribonuclease HI large subunit [K10743; EC 3.1.26.4]
* CCM_00419: ribonuclease H2 subunit C, putative [K10745]

This pathway is DNA replication - Cordyceps militaris.
KEGG pathway cmt03030
Class: Genetic Information Processing > Replication and repair
